Organism: Vitis vinifera
Source: GrapeCyc enzyme list, placed on PMN pathways by enzyme name (computationally predicted pathway/genome database)

Reaction steps:
1. ATP + UTP + L-glutamine + H2O => 2 H+ + ADP + phosphate + CTP + L-glutamate (EC 6.3.4.2)
   enzyme: CTP synthetase, encoded by Vitvi01g01236, Vitvi13g00574, Vitvi19g01776, Vitvi07g00387
2. 2 H2O + CTP => 2 H+ + 2 phosphate + CMP (EC 3.6.1.5)
   no enzyme is linked to this step in the database
3. 2 H2O + UTP => 2 H+ + 2 phosphate + UMP (EC 3.6.1.5)
   no enzyme is linked to this step in the database

Genes (4): Vitvi01g01236, Vitvi13g00574, Vitvi19g01776, Vitvi07g00387

The pathway described above is: UTP and CTP dephosphorylation II

Identifier: PWY-7177
Synonyms: pyrimidine nucleotides dephosphorylation
Pathway class: UTP and CTP Dephosphorylation
Evidence in the reference record: computational

Summary (from the reference record of this pathway):
The key enzyme of this pathway is apyrase (EC 3.6.1.5, apyrase). Apyrases are active against both di- and triphosphate nucleotides (NDPs and NTPs) and hydrolyze NTPs to nucleotide monophosphates (NMPs) in two distinct successive phosphate-releasing steps, with NDPs as intermediates. They are widely distributed in eukaryotic cells from yeast [PMID 10409709] to mammals [PMID 9556635], but similar enzymes have also been reported in bacteria [PMID 15576788]. They differ from ATPases, which specifically hydrolyze ATP, by hydrolyzing both ATP and ADP (although the relative rates of ATP and ADP hydrolysis differ depending on the species) [PMID 8611638]. Apyrases can be divided into ecto-apyrases, in which the catalytic domain is outside the cell [PMID 7721538], and endo-apyrases, with the catalytic site inside the cell [PMID 8611638]. Ecto-apyrases participate in neurotransmission, blood platelet aggregation, and pressure regulation. Endo-apyrases are involved in protein glycosylation and sugar level control and in regulation of membrane integrity. Apyrases are well studied in lower [PMID 8703025, 10409709, 12686557] and higher eukaryotes [PMID 9364474, 11985621, 15122917, 16752921], and less so in plants [PMID 8579614, 17434987]. They appear to be absent from bacteria and archaea. Apyrases are involved in many functions, and the pathway may be utilized in different capacities depending on specific cases. One case that has been studied involves protein and lipid glycosylation within the Golgi apparatus. NDP-sugars are synthesized in the cytosol and translocated into the Golgi lumen via specific membrane carriers. After transfer of sugar residues to proteins and lipids by galactosyltransferases, the resulting NDPs is likely hydrolyzed by the apyrases to NMPs. In this way, the NDPs, which are highly inhibitory to galactosyltransferases, do not accumulate in the lumen of the Golgi apparatus. The NMPs then exit the Golgi lumen by exchange with new cytosolic NDP-sugars via an anti-porter [PMID 9204706, 10409709].
